Organism: Solanum pennellii
Source: PlantRegMap
Method: promoter scan with the factor's binding motif, no further support

Genes with the motif in their promoter (593):
Sopen02g029610, Sopen04g016760, Sopen01g006930, Sopen11g003710, Sopen09g024690, Sopen04g035270, Sopen03g018500, Sopen08g016590, Sopen09g028480, Sopen00g010880, Sopen07g005070, Sopen01g019350, Sopen05g019480, Sopen02g034690, Sopen02g009490, Sopen03g038400, Sopen09g016780, Sopen06g029570, Sopen01g008790, Sopen02g006940, Sopen07g005780, Sopen02g039280, Sopen04g006560, Sopen11g007540, Sopen06g022900,
Sopen11g012910, Sopen12g024760, Sopen02g016710, Sopen02g002180, Sopen02g004420, Sopen03g030020, Sopen09g009080, Sopen09g024740, Sopen10g009910, Sopen12g014910, Sopen06g006500, Sopen06g031900, Sopen03g019060, Sopen11g019460, Sopen09g014100, Sopen09g009440, Sopen03g037100, Sopen11g015870, Sopen01g026480, Sopen03g030010, Sopen05g026740, Sopen09g004330, Sopen05g034960, Sopen08g023600, Sopen03g009280,
Sopen02g023230, Sopen05g018030, Sopen02g014680, Sopen10g033470, Sopen01g043940, Sopen12g012420, Sopen00g003840, Sopen02g030810, Sopen06g029340, Sopen12g031220, Sopen10g008030, Sopen05g032010, Sopen06g015710, Sopen09g017210, Sopen05g019680, Sopen12g026060, Sopen09g034340, Sopen03g039970, Sopen08g029830, Sopen00g010980, Sopen05g025690, Sopen11g007520, Sopen00g005450, Sopen02g005960, Sopen11g008840,
Sopen05g007070, Sopen04g015610, Sopen10g020130, Sopen03g007340, Sopen06g018150, Sopen06g009840, Sopen08g026160, Sopen08g029470, Sopen12g019700, Sopen03g008400, Sopen06g010090, Sopen03g005490, Sopen04g036540, Sopen06g031940, Sopen09g016640, Sopen02g002640, Sopen01g042370, Sopen09g029310, Sopen12g024800, Sopen10g014190, Sopen08g010270, Sopen05g034970, Sopen10g012530, Sopen05g020140, Sopen00g010350,
Sopen02g023150, Sopen04g023500, Sopen05g030840, Sopen02g005370, Sopen03g035310, Sopen06g021100, Sopen10g008980, Sopen08g007240, Sopen06g004920, Sopen01g029050, Sopen02g008310, Sopen10g017090, Sopen08g008520, Sopen08g013180, Sopen04g009200, Sopen01g001690, Sopen11g029630, Sopen08g007100, Sopen00g010140, Sopen05g026350, Sopen08g012290, Sopen04g026250, Sopen08g015740, Sopen03g026290, Sopen02g006930,
Sopen04g028270, Sopen04g005950, Sopen03g013940, Sopen12g027900, Sopen11g001790, Sopen08g012550, Sopen02g006250, Sopen00g002110, Sopen06g013830, Sopen04g029530, Sopen05g030610, Sopen12g007000, Sopen08g019960, Sopen09g021450, Sopen11g028410, Sopen00g010750, Sopen09g011110, Sopen11g014330, Sopen11g010290, Sopen08g007850, Sopen05g026760, Sopen09g012300, Sopen02g015640, Sopen01g049130, Sopen08g006280,
Sopen10g024260, Sopen04g003640, Sopen08g010690, Sopen06g015760, Sopen03g004900, Sopen09g002410, Sopen08g019950, Sopen12g030110, Sopen03g030030, Sopen11g017040, Sopen02g008660, Sopen11g023780, Sopen12g018470, Sopen10g025890, Sopen01g042050, Sopen11g001230, Sopen01g049750, Sopen09g022330, Sopen08g016940, Sopen07g007250, Sopen07g013370, Sopen01g017900, Sopen12g020530, Sopen05g026080, Sopen05g003590,
Sopen03g008420, Sopen05g030470, Sopen04g026380, Sopen01g025040, Sopen12g024200, Sopen11g012900, Sopen02g024350, Sopen02g010450, Sopen04g026720, Sopen09g010510, Sopen10g001350, Sopen09g032650, Sopen11g014020, Sopen06g004900, Sopen01g007730, Sopen10g013060, Sopen06g019780, Sopen09g032850, Sopen06g035040, Sopen06g029370, Sopen05g023550, Sopen07g013440, Sopen03g013340, Sopen06g013490, Sopen03g016700,
Sopen03g004780, Sopen02g001230, Sopen10g032870, Sopen05g013730, Sopen01g022320, Sopen05g011740, Sopen09g017190, Sopen05g024490, Sopen08g004750, Sopen03g023590, Sopen09g031460, Sopen12g012570, Sopen01g016240, Sopen07g012790, Sopen10g023150, Sopen08g021650, Sopen12g015410, Sopen08g008410, Sopen09g002480, Sopen08g020010, Sopen08g026380, Sopen12g002390, Sopen03g032540, Sopen09g032870, Sopen04g014320,
Sopen07g011440, Sopen07g021290, Sopen08g005350, Sopen03g033910, Sopen06g016820, Sopen02g033800, Sopen03g030380, Sopen11g023850, Sopen02g011260, Sopen11g027490, Sopen08g018040, Sopen09g021160, Sopen08g002450, Sopen00g001320, Sopen03g027490, Sopen09g017360, Sopen06g020670, Sopen01g008960, Sopen04g028930, Sopen07g016080, Sopen02g004140, Sopen01g023810, Sopen01g043380, Sopen05g024240, Sopen06g033590,
Sopen07g005900, Sopen03g030000, Sopen04g003610, Sopen00g012600, Sopen05g017640, Sopen11g013000, Sopen00g003490, Sopen03g022380, Sopen01g027980, Sopen12g006220, Sopen11g016370, Sopen07g007550, Sopen01g008940, Sopen01g029030, Sopen09g025270, Sopen01g049320, Sopen05g013240, Sopen02g005090, Sopen11g006910, Sopen09g033870, Sopen03g034550, Sopen02g023040, Sopen07g008170, Sopen04g027610, Sopen08g024820,
Sopen12g033940, Sopen12g012410, Sopen04g014460, Sopen12g028720, Sopen12g025110, Sopen07g016900, Sopen01g036000, Sopen06g027790, Sopen05g021800, Sopen12g027700, Sopen02g007560, Sopen04g010480, Sopen03g010560, Sopen06g008580, Sopen08g013050, Sopen03g018670, Sopen03g003900, Sopen01g053160, Sopen00g003480, Sopen02g018690, Sopen07g005470, Sopen06g018180, Sopen12g026380, Sopen08g027520, Sopen07g009640,
Sopen03g019520, Sopen05g008270, Sopen06g033310, Sopen07g008140, Sopen01g025290, Sopen01g026350, Sopen02g021440, Sopen07g022180, Sopen12g023330, Sopen05g005890, Sopen01g031490, Sopen04g012940, Sopen01g051060, Sopen11g017480, Sopen03g015280, Sopen08g002110, Sopen01g014840, Sopen00g007910, Sopen11g023820, Sopen08g003380, Sopen04g017050, Sopen00g009200, Sopen10g017840, Sopen05g023900, Sopen06g034500,
Sopen02g002630, Sopen03g012360, Sopen07g033590, Sopen10g030580, Sopen05g020770, Sopen07g011650, Sopen01g017110, Sopen08g009630, Sopen02g017090, Sopen06g010570, Sopen09g002120, Sopen09g033860, Sopen07g008590, Sopen01g026800, Sopen09g012440, Sopen04g028440, Sopen08g011450, Sopen05g005010, Sopen12g014640, Sopen05g025060, Sopen08g004600, Sopen08g005570, Sopen03g026340, Sopen06g014150, Sopen09g013340,
Sopen03g010050, Sopen01g013990, Sopen10g010630, Sopen07g012580, Sopen11g003420, Sopen10g010180, Sopen03g016970, Sopen11g018910, Sopen04g001410, Sopen03g026260, Sopen09g008510, Sopen01g016290, Sopen04g030900, Sopen06g016460, Sopen03g031970, Sopen08g027960, Sopen02g010370, Sopen10g031870, Sopen06g014790, Sopen08g014580, Sopen06g011730, Sopen04g008110, Sopen10g007510, Sopen00g006400, Sopen04g007900,
Sopen03g016910, Sopen00g001120, Sopen02g005950, Sopen01g052360, Sopen04g018630, Sopen11g016100, Sopen11g023610, Sopen02g029440, Sopen01g017920, Sopen09g007700, Sopen02g003830, Sopen10g008620, Sopen02g008400, Sopen09g021210, Sopen09g031500, Sopen03g007330, Sopen10g006140, Sopen06g005150, Sopen09g008350, Sopen03g009600, Sopen03g039540, Sopen08g017200, Sopen12g002290, Sopen09g029000, Sopen07g012990,
Sopen02g006830, Sopen07g025880, Sopen11g015620, Sopen03g028410, Sopen08g012400, Sopen09g019060, Sopen08g008750, Sopen03g032590, Sopen08g008710, Sopen10g006900, Sopen07g013410, Sopen06g030670, Sopen12g016100, Sopen04g015660, Sopen06g004790, Sopen03g004420, Sopen02g029680, Sopen11g008060, Sopen02g012830, Sopen12g028420, Sopen02g033130, Sopen06g001550, Sopen08g026870, Sopen01g002310, Sopen09g013880,
Sopen05g015380, Sopen08g030260, Sopen04g016830, Sopen02g005740, Sopen10g012800, Sopen08g025380, Sopen09g014820, Sopen01g005480, Sopen02g022370, Sopen02g025350, Sopen08g013590, Sopen00g002010, Sopen12g013020, Sopen05g024470, Sopen09g008490, Sopen03g030040, Sopen03g006310, Sopen09g022770, Sopen01g032070, Sopen06g005140, Sopen11g024080, Sopen07g004810, Sopen07g014710, Sopen08g015840, Sopen03g010300,
Sopen03g021460, Sopen03g006210, Sopen02g029430, Sopen08g011850, Sopen07g033010, Sopen02g005700, Sopen01g011900, Sopen12g018350, Sopen06g026050, Sopen08g027810, Sopen03g014910, Sopen03g020800, Sopen01g002900, Sopen12g027040, Sopen01g043010, Sopen11g021130, Sopen11g015720, Sopen01g014510, Sopen03g012530, Sopen01g022260, Sopen10g023720, Sopen06g008220, Sopen03g014650, Sopen02g013970, Sopen10g024410,
Sopen07g011940, Sopen03g032770, Sopen06g001800, Sopen03g027500, Sopen09g008200, Sopen05g026590, Sopen12g018060, Sopen09g018770, Sopen06g018170, Sopen02g001390, Sopen09g023920, Sopen03g026700, Sopen00g010850, Sopen07g015990, Sopen06g006070, Sopen06g021020, Sopen03g039870, Sopen12g025780, Sopen05g005340, Sopen10g001110, Sopen01g043570, Sopen07g008370, Sopen08g008720, Sopen02g017920, Sopen04g014810,
Sopen08g007210, Sopen06g002120, Sopen11g005050, Sopen06g030450, Sopen03g036040, Sopen06g017970, Sopen10g031860, Sopen06g002640, Sopen09g035580, Sopen01g035950, Sopen08g022010, Sopen03g027520, Sopen10g026530, Sopen11g003170, Sopen11g005400, Sopen11g023860, Sopen11g023800, Sopen00g012630, Sopen07g014010, Sopen08g009890, Sopen01g021300, Sopen07g024430, Sopen11g014340, Sopen12g030680, Sopen12g013570,
Sopen05g020760, Sopen05g019340, Sopen03g031880, Sopen02g031760, Sopen01g020070, Sopen08g010200, Sopen06g003660, Sopen09g017370, Sopen04g028260, Sopen09g002110, Sopen10g026820, Sopen11g027610, Sopen05g014980, Sopen11g009070, Sopen01g051080, Sopen10g012090, Sopen05g029680, Sopen01g023430, Sopen03g026370, Sopen00g002560, Sopen02g006570, Sopen04g022470, Sopen05g028520, Sopen01g021310, Sopen08g006690,
Sopen12g030180, Sopen02g021570, Sopen12g019030, Sopen06g018190, Sopen03g011110, Sopen06g027810, Sopen05g008720, Sopen00g012680, Sopen06g008690, Sopen03g014600, Sopen09g013660, Sopen04g026370, Sopen03g014080, Sopen09g004290, Sopen04g025540, Sopen01g009760, Sopen04g031040, Sopen11g015490, Sopen01g053060, Sopen09g014560, Sopen04g016160, Sopen05g017120, Sopen01g027450, Sopen07g028270, Sopen07g023920,
Sopen07g031140, Sopen02g036350, Sopen06g010210, Sopen09g019750, Sopen01g021750, Sopen10g029500, Sopen07g032810, Sopen05g011280, Sopen09g016680, Sopen04g031940, Sopen11g011830, Sopen11g013310, Sopen07g033910, Sopen05g003600, Sopen03g012220, Sopen08g010210, Sopen09g031180, Sopen01g032780

Regulon: Sopen01g004640 targets
